# Nucleotide excision repair - Mucilaginibacter saanensis
KEGG pathway msae03420
Organism: Mucilaginibacter saanensis (Prokaryotes > Bacteria > Bacteroidota > Mucilaginibacter)
Derived from the reference map by orthology, which does not show that the pathway is active here.
Only part of this genome's gene assignments is listed here.
Class: Genetic Information Processing > Replication and repair

Genes
  uvrB (HDF21_12655): excinuclease ABC subunit B [K03702]
